A KEGG organism pathway
Organism: Shewanella sediminis (Prokaryotes > Bacteria > other Gammaproteobacteria > Shewanella)
Genes are placed on KEGG's reference pathway by orthology. The organism may not use every step.

## Reactions
D-Mannose 6-phosphate <=> D-Mannose 1-phosphate (R01818, EC 5.4.2.8). Catalysed by phosphomannomutase: Ssed_1517.
D-Fructose => D-Fructose 6-phosphate. ATP + D-Fructose <=> ADP + D-Fructose 6-phosphate (R00760, EC 2.7.1.4). Catalysed by fructokinase: Ssed_2937.
D-Fructose 1,6-bisphosphate => D-Fructose 6-phosphate. D-Fructose 1,6-bisphosphate + H2O <=> D-Fructose 6-phosphate + Orthophosphate (R00762, EC 3.1.3.11). Catalysed by fructose-1,6-bisphosphatase I: Ssed_0813.
D-Fructose 1,6-bisphosphate <=> D-Glyceraldehyde 3-phosphate. D-Fructose 1,6-bisphosphate <=> Glycerone phosphate + D-Glyceraldehyde 3-phosphate (R01068, EC 4.1.2.13). Catalysed by fructose-bisphosphate aldolase, class II: Ssed_0877.
D-Glyceraldehyde 3-phosphate <=> Glycerone phosphate (R01015, EC 5.3.1.1). Catalysed by triosephosphate isomerase (TIM): Ssed_3393.
D-Fructose 1-phosphate <=> Glycerone phosphate + D-Glyceraldehyde (R02568, EC 4.1.2.13). Catalysed by fructose-bisphosphate aldolase, class II: Ssed_0877.
D-Mannitol 1-phosphate <=> Mannitol. D-Mannitol 1-phosphate + H2O <=> Mannitol + Orthophosphate (R02167, EC 3.1.3.22). Catalysed by mannitol-1-/sugar-/sorbitol-6-/2-deoxyglucose-6-phosphatase: Ssed_0437.

The pathway described above: Fructose and mannose metabolism - Shewanella sediminis
KEGG pathway sse00051
Class: Metabolism > Carbohydrate metabolism
